L-threonine biosynthesis in Kerstersia gyiorum

Class: Amino-acid biosynthesis. Proteins placed by automatic annotation (unreviewed entries).

Sub-pathway: L-threonine from L-aspartate
Step 1 of 5: aspartate kinase (EC 2.7.2.4). Genes: AAV32_08485 (A0A171KSW5)
  L-aspartate + ATP = 4-phospho-L-aspartate + ADP [RHEA:23776]
Step 2 of 5: aspartate-semialdehyde dehydrogenase (EC 1.2.1.11). Genes: asd (AAV32_06355, A0A171KUR5)
  L-aspartate 4-semialdehyde + phosphate + NADP(+) = 4-phospho-L-aspartate + NADPH + H(+) [RHEA:24284]
Step 4 of 5: homoserine kinase (EC 2.7.1.39). Genes: thrB (AAV32_06405, A0A171KUS2)
  L-homoserine + ATP = O-phospho-L-homoserine + ADP + H(+) [RHEA:13985]

Not placed at a step:
Other members. Genes: AAV32_15710 (A0A171KNN7)
